A KEGG organism pathway
Organism: Gemella sanguinis (Prokaryotes > Bacteria > Bacilli > Gemella)
Derived from the reference map by orthology, which does not show that the pathway is active here.
Only part of this genome's gene assignments is listed here.

[Reactions]
- Acetoacetyl-CoA => Acetyl-CoA. 2 Acetyl-CoA <=> CoA + Acetoacetyl-CoA (R00238, EC 2.3.1.9). Catalysed by acetyl-CoA C-acetyltransferase: FOC50_04830.

The pathway described above: Benzoate degradation - Gemella sanguinis
KEGG pathway gsa00362
Class: Metabolism > Xenobiotics biodegradation and metabolism
